Polypeptide chain elongation in Mesorhizobium hungaricum

Class: Protein biosynthesis. Proteins placed by automatic annotation (unreviewed entries).

Other members. Genes: efp (QV13_28265, A0A1C2DF29), efp (QV13_02175, A0A1C2EBY5)
